L-methionine biosynthesis via de novo pathway in Mola mola

Class: Amino-acid biosynthesis. Proteins placed by automatic annotation (unreviewed entries).

Sub-pathway: L-methionine from L-homocysteine (MetH route)
Step 1 of 1: methionine synthase (EC 2.1.1.13). Genes: ENSMMOG00000000952.1 (A0A3Q3VY99)
  (6S)-5-methyl-5,6,7,8-tetrahydrofolate + L-homocysteine = (6S)-5,6,7,8-tetrahydrofolate + L-methionine [RHEA:11172]

Not placed at a step:
Other members. Genes: ENSMMOG00000013011.1 (A0A3Q3WHY0), ENSMMOG00000008470.1 (A0A3Q4B116), ENSMMOG00000013020.1 (A0A3Q4BDU8), ENSMMOG00000018233.1 (A0A3Q4BRV1)
